Organism: Mediterraneibacter gnavus CC55_001C. Proteins placed by automatic annotation (unreviewed entries).

Sub-pathway: D-alanine from L-alanine
Step 1 of 1: alanine racemase (EC 5.1.1.1). Genes: HMPREF1201_00504 (A0A829NRC3)
  L-alanine = D-alanine [RHEA:20249]

Pathway: D-alanine biosynthesis (amino-acid biosynthesis) in Mediterraneibacter gnavus CC55_001C.
